NAD metabolism in Bifidobacterium longum subsp longum NCIMB8809
Subsystem of AGORA2 Bifidobacterium longum subsp longum NCIMB8809, a genome-scale metabolic model of Bifidobacterium longum subsp longum NCIMB8809, version 2.01. It holds 16 reactions and 13 genes.

- L-aspartate + H2O + O2 => Hydrogen peroxide + Ammonium + Oxaloacetate in the cytosol. L-aspartate oxidase (EC 1.4.3.16), encoded by Bifidobacterium_longum_subsp_longum_NCIMB8809__.RAST.CDS.1168. MetaNetX MNXR81763.
- L-aspartate + Fumarate => H+ + Iminoaspartate + Succinate in the cytosol. L-aspartate oxidase (EC 1.4.3.16), no gene assigned.
- Dihydroxyacetone phosphate + Iminoaspartate => 2 H2O + phosphate + quinolinate(2-) in the cytosol. quinolinate synthase (EC 4.1.99.-), encoded by Bifidobacterium_longum_subsp_longum_NCIMB8809__.RAST.CDS.1169. MetaNetX MNXR84092.
- 2 H+ + 5-Phospho-alpha-D-ribose 1-diphosphate + quinolinate(2-) => CO2 + Nicotinate D-ribonucleotide + Diphosphate in the cytosol. Nicotinate-Nucleotide Diphosphorylase (Carboxylating) (EC 2.4.2.19), encoded by Bifidobacterium_longum_subsp_longum_NCIMB8809__.RAST.CDS.1167. Rhea 12736; KEGG R03348; MetaNetX MNXR101980.
- ATP + H+ + Nicotinate D-ribonucleotide => Deamino-NAD+ + Diphosphate in the cytosol. Nicotinate-Nucleotide Adenylyltransferase (EC 2.7.7.1, 2.7.7.18), encoded by Bifidobacterium_longum_subsp_longum_NCIMB8809__.RAST.CDS.596. Rhea 22863; KEGG R03005; MetaNetX MNXR101978.
- ATP + Deamino-NAD+ + Ammonium => AMP + H+ + NAD+ + Diphosphate in the cytosol. NAD synthase (nh3) (EC 6.3.1.5, 6.3.5.1), encoded by Bifidobacterium_longum_subsp_longum_NCIMB8809__.RAST.CDS.693. Rhea 21191; KEGG R00189; MetaNetX MNXR101897.
- ATP + Deamino-NAD+ + L-glutamine + H2O => AMP + L-glutamate + H+ + NAD+ + Diphosphate in the cytosol. NAD Synthase (Glutamine-Hydrolysing) (EC 6.3.5.1), encoded by Bifidobacterium_longum_subsp_longum_NCIMB8809__.RAST.CDS.693. Rhea 24387; KEGG R00257; MetaNetX MNXR97678.
- 5,6-Dimethylbenzimidazole + Nicotinate D-ribonucleotide => N1-(5-Phospho-alpha-D-ribosyl)-5,6-dimethylbenzimidazole + H+ + Nicotinate in the cytosol. Nicotinate-nucleotide dimethylbenzimidazole phosphoribosyltransferase (EC 2.4.2.21), no gene assigned. MetaNetX MNXR3837.
- H+ + Nicotinate + 5-Phospho-alpha-D-ribose 1-diphosphate => Nicotinate D-ribonucleotide + Diphosphate in the cytosol. NAPRTase (EC 2.4.2.11), encoded by Bifidobacterium_longum_subsp_longum_NCIMB8809__.RAST.CDS.312. MetaNetX MNXR101910.
- H2O + Nicotinate D-ribonucleotide => Nicotinate D-ribonucleoside + phosphate in the cytosol. Nicotinate D-Ribonucleotide Phosphohydrolase (EC 3.1.3.-, 3.1.3.5), encoded by Bifidobacterium_longum_subsp_longum_NCIMB8809__.RAST.CDS.1403 or Bifidobacterium_longum_subsp_longum_NCIMB8809__.RAST.CDS.1392. Rhea 30938; KEGG R03346; MetaNetX MNXR102027.
- L-aspartate + O2 => Hydrogen peroxide + H+ + Iminoaspartate in the cytosol. L-aspartate oxidase (EC 1.4.3.16), encoded by Bifidobacterium_longum_subsp_longum_NCIMB8809__.RAST.CDS.1168. MetaNetX MNXR81767.
- ATP + NAD+ => ADP + H+ + NADP+ in the cytosol. NAD Kinase (EC 2.7.1.23), encoded by Bifidobacterium_longum_subsp_longum_NCIMB8809__.RAST.CDS.584. Rhea 18632; KEGG R00104; MetaNetX MNXR101882.
- dTTP + NAD+ => dTDP + H+ + NADP+ in the cytosol. NAD kinase (dTTP) (EC 2.7.1.23), encoded by Bifidobacterium_longum_subsp_longum_NCIMB8809__.RAST.CDS.584. MetaNetX MNXR94325.
- H2O + Nicotinamide => Nicotinate + Ammonium in the cytosol. nicotinamidase (EC 3.5.1.19), encoded by Bifidobacterium_longum_subsp_longum_NCIMB8809__.RAST.CDS.753. MetaNetX MNXR83458.
- NAD+ + NADPH <=> NADH + NADP+ in the cytosol. NAD(P) transhydrogenase (B-specific) (EC 1.6.1.1), encoded by (Bifidobacterium_longum_subsp_longum_NCIMB8809__.RAST.CDS.796 or Bifidobacterium_longum_subsp_longum_NCIMB8809__.RAST.CDS.795) or Bifidobacterium_longum_subsp_longum_NCIMB8809__.RAST.CDS.797. MetaNetX MNXR3771.
- 2 H+ [extracellular space] + NADH [cytosol] + NADP+ [cytosol] => 2 H+ [cytosol] + NAD+ [cytosol] + NADPH [cytosol]. NAD(P) transhydrogenase (EC 1.6.1.1), encoded by (Bifidobacterium_longum_subsp_longum_NCIMB8809__.RAST.CDS.796 or Bifidobacterium_longum_subsp_longum_NCIMB8809__.RAST.CDS.795) and Bifidobacterium_longum_subsp_longum_NCIMB8809__.RAST.CDS.797. MetaNetX MNXR5035.